Pathway: Oxidative phosphorylation - Mesomycoplasma moatsii
KEGG pathway mmoa00190
Organism: Mesomycoplasma moatsii (Prokaryotes > Bacteria > Mycoplasmatota > Mesomycoplasma)
Derived from the reference map by orthology, which does not show that the pathway is active here.
Only part of this genome's gene assignments is listed here.
Class: Metabolism > Energy metabolism

Genes
- V5E84_02805: F0F1 ATP synthase subunit A [K02108]
- atpF (V5E84_02795): F-type H+-transporting ATPase subunit b [K02109]
- atpE (V5E84_02800): F-type H+-transporting ATPase subunit c [K02110]
- atpD (V5E84_02775): F-type H+/Na+-transporting ATPase subunit beta [K02112; EC 7.1.2.2, 7.2.2.1]
- atpD (V5E84_03195): F-type H+/Na+-transporting ATPase subunit beta [K02112; EC 7.1.2.2, 7.2.2.1]
- atpH (V5E84_02790): F-type H+-transporting ATPase subunit delta [K02113]
- atpC (V5E84_02770): F-type H+-transporting ATPase subunit epsilon [K02114]
- atpG (V5E84_02780): F-type H+-transporting ATPase subunit gamma [K02115]

Modules complete in this genome
- F-type ATPase, prokaryotes and chloroplasts (M00157)
